EMBL GEMs Thermosipho melanesiensis BI429: Butanoate metabolism
Organism: Thermosipho melanesiensis BI429
3 reactions and 3 genes.
The model file names no subsystems; reactions are grouped by the subsystem or pathway that their identifiers have in BiGG, VMH, KEGG or MetaCyc, so a group may be only a fragment of its pathway.

1. Butyrate kinase, EC 2.7.2.7
   ATP + Butyrate (n-C4:0) => ADP + Butanoyl phosphate  (cytosol)
   Genes: WP_012056346.1 or WP_012056348.1

2. Phosphate butyryltransferase, EC 2.3.1.19
   Butanoyl-CoA + Phosphate <=> Coenzyme A + Butanoyl phosphate  (cytosol)
   Genes: WP_012058118.1

3. HCO3 equilibration reaction, EC 4.2.1.1
   CO2 + H2O <=> H+ + Bicarbonate  (cytosol)
   Genes: none (spontaneous)

Genes: WP_012056346.1, WP_012056348.1, WP_012058118.1